Pathway: Methane metabolism - Candidatus Nitrosomarinus catalinensis
KEGG pathway nct00680
Organism: Candidatus Nitrosomarinus catalinensis (Prokaryotes > Archaea > Nitrososphaerota > Nitrosomarinus)
Derived from the reference map by orthology, which does not show that the pathway is active here.
Class: Metabolism > Energy metabolism

Methane is metabolized principally by methanotrophs and methanogens in the global carbon cycle. Methanotrophs consume methane as the only source of carbon, while methanogens produce methane as a metabolic byproduct. Methylotrophs, which are microorganisms that can obtain energy for growth by oxidizing one-carbon compounds, such as methanol and methane, are situated between methanotrophs and methanogens. Methanogens can obtain energy for growth by converting a limited number of substrates to methane under anaerobic conditions. Three types of methanogenic pathways are known: CO2 to methane, methanol to methane, and acetate to methane. Methanogens use 2-mercaptoethanesulfonate (CoM; coenzyme M) as the terminal methyl carrier in methanogenesis and have four enzymes for CoM biosynthesis. Coenzyme B-Coenzyme M heterodisulfide reductase (Hdr), requiring for the final reaction steps of methanogenic pathway, is divided into two types: cytoplasmic HdrABC in most methanogens and membrane-bound HdrED in Methanosarcina species. In methanotrophs and methyltrophs methane is oxidized to form formaldehyde, which is at the diverging point for further oxidation to CO2 for energy source and assimilation for biosynthesis. There are three pathways that convert formaldehyde to C2 or C3 compounds: serine pathway, ribulose monophosphate pathway, and xylulose monophosphate pathway. The first two pathways are found in prokaryotes and the third is found in yeast. As a special case of methylotrophs, various amines can be used as carbon sources in trimethylamine metabolism.

## F420 biosynthesis, archaea (module M00378, complete in this genome)
Step 1: 5-Amino-6-(1-D-ribitylamino)uracil => 5-Amino-5-(4-hydroxybenzyl)-6-(D-ribitylimino)-5,6-dihydrouracil. 5-Amino-6-(1-D-ribitylamino)uracil + L-Tyrosine + S-Adenosyl-L-methionine <=> 5-Amino-5-(4-hydroxybenzyl)-6-(D-ribitylimino)-5,6-dihydrouracil + Iminoglycine + L-Methionine + 5'-Deoxyadenosine (R12161, EC 2.5.1.147). Catalysed by 5-amino-6-(D-ribitylamino)uracil---L-tyrosine 4-hydroxyphenyl transferase: cofH_2 (NMSP_1084).
Step 2: 5-Amino-5-(4-hydroxybenzyl)-6-(D-ribitylimino)-5,6-dihydrouracil => 7,8-Didemethyl-8-hydroxy-5-deazariboflavin. 5-Amino-5-(4-hydroxybenzyl)-6-(D-ribitylimino)-5,6-dihydrouracil + S-Adenosyl-L-methionine <=> 7,8-Didemethyl-8-hydroxy-5-deazariboflavin + Ammonia + L-Methionine + 5'-Deoxyadenosine (R12162, EC 4.3.1.32). Catalysed by 7,8-didemethyl-8-hydroxy-5-deazariboflavin synthase: cofG (NMSP_1083).
Step 3: New starting compound: (2S)-2-Phospholactate => (2S)-Lactyl-2-diphospho-5'-guanosine. (2S)-2-Phospholactate + GTP <=> (2S)-Lactyl-2-diphospho-5'-guanosine + Diphosphate (R09397, EC 2.7.7.68). Catalysed by 2-phospho-L-lactate/phosphoenolpyruvate guanylyltransferase: cofC (NMSP_1059).
Step 4: (2S)-Lactyl-2-diphospho-5'-guanosine + 7,8-Didemethyl-8-hydroxy-5-deazariboflavin => Coenzyme F420-0. 7,8-Didemethyl-8-hydroxy-5-deazariboflavin + (2S)-Lactyl-2-diphospho-5'-guanosine <=> Coenzyme F420-0 + GMP (R09398, EC 2.7.8.28). Catalysed by LPPG:FO 2-phospho-L-lactate transferase: cofD (NMSP_1058).
Step 5: Coenzyme F420-0 => Coenzyme F420-1. Coenzyme F420-0 + GTP + L-Glutamate <=> Coenzyme F420-1 + GDP + Orthophosphate (R09399, EC 6.3.2.31). Catalysed by coenzyme F420-0:L-glutamate ligase / coenzyme F420-1:gamma-L-glutamate ligase: cofE_1 (NMSP_1031).
Step 6: Coenzyme F420-1 => Coenzyme F420. Coenzyme F420-1 + GTP + L-Glutamate <=> Coenzyme F420 + GDP + Orthophosphate (R09400, EC 6.3.2.34). Catalysed by coenzyme F420-0:L-glutamate ligase / coenzyme F420-1:gamma-L-glutamate ligase: cofE_1.

## Serine biosynthesis, glycerate-3P => serine (module M00020, partly present)
Step 1: 3-Phospho-D-glycerate => 3-Phosphonooxypyruvate. 3-Phospho-D-glycerate + NAD+ <=> 3-Phosphonooxypyruvate + NADH + H+ (R01513, EC 1.1.1.95). Catalysed by D-3-phosphoglycerate dehydrogenase / 2-oxoglutarate reductase: gyaR_1 (NMSP_0421).
Step 2: 3-Phosphonooxypyruvate => O-Phospho-L-serine. Reaction R04173. No gene is listed for this step.
Step 3: O-Phospho-L-serine => L-Serine. O-Phospho-L-serine + H2O <=> L-Serine + Orthophosphate (R00582, EC 3.1.3.3). Catalysed by phosphoserine phosphatase: NMSP_1032.

## Further reactions
Glycine => L-Serine. 5,10-Methylenetetrahydrofolate + Glycine + H2O <=> Tetrahydrofolate + L-Serine (R00945, EC 2.1.2.1). Catalysed by glycine hydroxymethyltransferase: glyA (NMSP_1709).
D-Glycerate => 2-Phospho-D-glycerate. D-Glycerate + ATP <=> 2-Phospho-D-glycerate + ADP (R08572, EC 2.7.1.165). Catalysed by glycerate 2-kinase: gck (NMSP_0515).
2-Phospho-D-glycerate <=> Phosphoenolpyruvate. 2-Phospho-D-glycerate <=> Phosphoenolpyruvate + H2O (R00658, EC 4.2.1.11). Catalysed by enolase 1/2/3: eno (NMSP_1391).
Oxaloacetate => (S)-Malate. (S)-Malate + NAD+ <=> Oxaloacetate + NADH + H+ (R00342, EC 1.1.1.37). Catalysed by malate dehydrogenase: mdh (NMSP_1364).
5-Methyl-5,6,7,8-tetrahydromethanopterin + Coenzyme M <=> 2-(Methylthio)ethanesulfonate. 5-Methyl-5,6,7,8-tetrahydromethanopterin + Coenzyme M + 2 Sodium cation(side 1) <=> 5,6,7,8-Tetrahydromethanopterin + 2-(Methylthio)ethanesulfonate + 2 Sodium cation(side 2) (R04347, EC 7.2.1.4). Catalysed by tetrahydromethanopterin S-methyltransferase subunit A: mtrA1 (NMSP_1666).
Acetate <=> Acetyl-CoA. ATP + Acetate + CoA <=> AMP + Diphosphate + Acetyl-CoA (R00235, EC 6.2.1.1). Catalysed by acetyl-CoA synthetase: acsA_2 (NMSP_0983), acsA_1 (NMSP_0839).
(2R)-3-Sulfolactate => 3-Sulfopyruvate. (2R)-3-Sulfolactate + NAD+ <=> 3-Sulfopyruvate + NADH + H+ (R07136, EC 1.1.1.37). Catalysed by malate dehydrogenase: mdh.
3-Sulfopyruvate => Sulfoacetaldehyde. 3-Sulfopyruvate <=> Sulfoacetaldehyde + CO2 (R05774, EC 4.1.1.79). Catalysed by sulfopyruvate decarboxylase subunit alpha: comD (NMSP_0155); sulfopyruvate decarboxylase subunit beta: comE (NMSP_0154).
Glycerone phosphate <=> D-Fructose 1,6-bisphosphate. D-Fructose 1,6-bisphosphate <=> Glycerone phosphate + D-Glyceraldehyde 3-phosphate (R01068, EC 4.1.2.13). Catalysed by fructose 1,6-bisphosphate aldolase/phosphatase: NMSP_0597; fructose-bisphosphate aldolase / 2-amino-3,7-dideoxy-D-threo-hept-6-ulosonate synthase: aroA'_2 (NMSP_1118).
D-Fructose 1,6-bisphosphate => D-Fructose 6-phosphate. D-Fructose 1,6-bisphosphate + H2O <=> D-Fructose 6-phosphate + Orthophosphate (R00762, EC 3.1.3.11). Catalysed by fructose 1,6-bisphosphate aldolase/phosphatase: NMSP_0597.
Methane => Methanol. Methane + Hydroquinone + Oxygen <=> Methanol + Quinone + H2O (R09518, EC 1.14.18.3). Catalysed by methane monooxygenase subunit A: NMSP_0259; methane/ammonia monooxygenase subunit B: NMSP_0256; methane/ammonia monooxygenase subunit C: NMSP_0257.
L-Serine => 5,10-Methylenetetrahydromethanopterin. L-Serine + 5,6,7,8-Tetrahydromethanopterin <=> 5,10-Methylenetetrahydromethanopterin + Glycine + H2O (R09099, EC 2.1.2.1). Catalysed by glycine hydroxymethyltransferase: glyA.
2-Phospho-D-glycerate <=> 3-Phospho-D-glycerate (R01518, EC 5.4.2.11, 5.4.2.12). Catalysed by 2,3-bisphosphoglycerate-dependent phosphoglycerate mutase: NMSP_1527; 2,3-bisphosphoglycerate-independent phosphoglycerate mutase: apgM1 (NMSP_1136).
Phosphoenolpyruvate => Enolpyruvoyl-2-diphospho-5'-guanosine. Phosphoenolpyruvate + GTP <=> Enolpyruvoyl-2-diphospho-5'-guanosine + Diphosphate (R12646, EC 2.7.7.105). Catalysed by 2-phospho-L-lactate/phosphoenolpyruvate guanylyltransferase: cofC.
Enolpyruvoyl-2-diphospho-5'-guanosine + 7,8-Didemethyl-8-hydroxy-5-deazariboflavin => Dehydro coenzyme F420-0. Enolpyruvoyl-2-diphospho-5'-guanosine + 7,8-Didemethyl-8-hydroxy-5-deazariboflavin <=> GMP + Dehydro coenzyme F420-0 (R12648, EC 2.7.8.28). Catalysed by LPPG:FO 2-phospho-L-lactate transferase: cofD.
Links Coenzyme M + 5-Methyl-H4SPT and 2-(Methylthio)ethanesulfonate + Tetrahydrosarcinapterin. 5-Methyl-H4SPT + Coenzyme M + 2 Sodium cation(side 1) <=> Tetrahydrosarcinapterin + 2-(Methylthio)ethanesulfonate + 2 Sodium cation(side 2) (R12291, EC 7.2.1.4). Catalysed by tetrahydromethanopterin S-methyltransferase subunit A: mtrA1.

## Compounds on the reference map, across all species
CO2; Pyruvate; Acetyl-CoA; Acetate; Oxaloacetate; Glycine; Glyoxylate; Formate; L-Serine; Formaldehyde; Phosphoenolpyruvate; L-Tyrosine; D-Fructose 6-phosphate; Tetrahydrofolate; Glycerone phosphate; D-Glyceraldehyde 3-phosphate; Methanol; 5,10-Methylenetetrahydrofolate; (S)-Malate; Hydroxypyruvate; Glycerone; 3-Phospho-D-glycerate; D-Ribulose 5-phosphate; Methylamine; Acetyl phosphate; D-Xylulose 5-phosphate; CO; D-Glycerate; 2-Oxoadipate; D-Fructose 1,6-bisphosphate; Tyramine; Dimethylamine; Trimethylamine; Sulfoacetaldehyde; 2-Phospho-D-glycerate; Methanofuran; Coenzyme F420; Formylmethanofuran; O-Phospho-L-serine; S-Formylglutathione; N-Methyl-L-glutamate; Reduced coenzyme F420; Trimethylamine N-oxide; 5,6,7,8-Tetrahydromethanopterin; 5-Formyl-5,6,7,8-tetrahydromethanopterin; Methane; 3-Phosphonooxypyruvate; Coenzyme M; 2-(Methylthio)ethanesulfonate; 5,10-Methenyltetrahydromethanopterin; L-Malyl-CoA; 5,10-Methylenetetrahydromethanopterin; 5-Methyl-5,6,7,8-tetrahydromethanopterin; Coenzyme B; 5-Amino-6-(1-D-ribitylamino)uracil; Coenzyme M 7-mercaptoheptanoylthreonine-phosphate heterodisulfide; 3-Sulfopyruvate; D-arabino-Hex-3-ulose 6-phosphate; (2R)-O-Phospho-3-sulfolactate; (2R)-3-Sulfolactate; S-(Hydroxymethyl)glutathione; (R)-(Homo)2-citrate; 2-Oxopimelate; 2-Oxosuberate; 7-Oxoheptanoic acid; 7-Mercaptoheptanoic acid; 7-Mercaptoheptanoylthreonine; (-)-threo-Iso(homo)2-citrate; (R)-(Homo)3-citrate; (-)-threo-Iso(homo)3-citrate; 5-Methyl-H4SPT; Tetrahydrosarcinapterin; Coenzyme F420-3; Coenzyme F420-1; Coenzyme F420-0; 7,8-Didemethyl-8-hydroxy-5-deazariboflavin; (2S)-Lactyl-2-diphospho-5'-guanosine; (2S)-2-Phospholactate; cis-(Homo)2-aconitate; cis-(Homo)3-aconitate; gamma-Glutamyltyramine; (5-Formylfuran-3-yl)methyl phosphate; [5-(Aminomethyl)furan-3-yl]methyl phosphate; [5-(Aminomethyl)furan-3-yl]methyl diphosphate; (4-{4-[2-(gamma-L-Glutamylamino)ethyl]phenoxymethyl}furan-2-yl)methanamine; 5-Amino-5-(4-hydroxybenzyl)-6-(D-ribitylimino)-5,6-dihydrouracil; Dehydro coenzyme F420-0; Enolpyruvoyl-2-diphospho-5'-guanosine

## Modules complete in this genome
F420 biosynthesis, archaea (M00378)

## Related pathways
Glycolysis / Gluconeogenesis; Pentose phosphate pathway; Glycine, serine and threonine metabolism; Lysine biosynthesis; Glyoxylate and dicarboxylate metabolism; Other carbon fixation pathways; Riboflavin metabolism; Folate biosynthesis; Nitrogen metabolism; Sulfur metabolism
